A KEGG organism pathway
Organism: Tepidanaerobacter acetatoxydans Re1 (Prokaryotes > Bacteria > Clostridia > Tepidanaerobacter)
Projected from a reference pathway through KEGG orthologs, so not all of it need apply to this organism.
Only part of this genome's gene assignments is listed here.

Reactions:
- L-Glutamate => N-Acetyl-L-glutamate. Acetyl-CoA + L-Glutamate <=> CoA + N-Acetyl-L-glutamate (R00259, EC 2.3.1.1). Catalysed by amino-acid N-acetyltransferase: TepiRe1_1462.
- L-Glutamine => Carbamoyl phosphate. 2 ATP + L-Glutamine + HCO3- + H2O <=> 2 ADP + Orthophosphate + L-Glutamate + Carbamoyl phosphate (R00575, EC 6.3.5.5). Catalysed by carbamoyl-phosphate synthase large subunit: pyrAB (TepiRe1_2653).
- Carbamoyl phosphate => L-Citrulline. Carbamoyl phosphate + L-Ornithine <=> Orthophosphate + L-Citrulline (R01398, EC 2.1.3.3). Catalysed by ornithine carbamoyltransferase: argF (TepiRe1_0247).
- L-Glutamate <=> Ammonia. L-Glutamate + NAD+ + H2O <=> 2-Oxoglutarate + Ammonia + NADH + H+ (R00243, EC 1.4.1.2). Catalysed by glutamate dehydrogenase: gluD (TepiRe1_1416).
- L-Glutamine => Ammonia. L-Glutamine + H2O <=> L-Glutamate + Ammonia (R00256, EC 3.5.1.2, 6.3.5.5). Catalysed by glutaminase: glsA (TepiRe1_2688); carbamoyl-phosphate synthase large subunit: pyrAB; phosphoribosylformylglycinamidine synthase subunit PurQ / glutaminase: purQ (TepiRe1_1174).
- 2-Oxoglutarate => L-Glutamate. L-Aspartate + 2-Oxoglutarate <=> Oxaloacetate + L-Glutamate (R00355, EC 2.6.1.1). Catalysed by aspartate aminotransferase: TepiRe1_1442.

Name of this pathway: Arginine biosynthesis - Tepidanaerobacter acetatoxydans Re1
KEGG pathway tae00220
Class: Metabolism > Amino acid metabolism
